tRNA modification in Jeotgalibacillus malaysiensis

Genome GCF_000818095.1 (Bacilli); 43 of 67 orthologous groups present.

- DusA, tRNA-dihydrouridine synthase (COG0042; EC 1.3.1.91): JMA_RS17700 (WP_039812804.1, 333 aa)
- MiaA, tRNA A37 N6-isopentenylltransferase MiaA (COG0324; EC 2.5.1.75): JMA_RS08790 (WP_039809053.1, 306 aa)
- MiaB, tRNA A37 methylthiotransferase MiaB (COG0621; EC 2.8.4.3): JMA_RS08725 (WP_039809027.1, 514 aa), JMA_RS10730 (WP_039809806.1, 445 aa)
- TsaB, tRNA A37 threonylcarbamoyladenosine modification protein TsaB (COG1214): JMA_RS04250 (WP_039807371.1, 232 aa)
- TsaC, tRNA A37 threonylcarbamoyladenosine synthetase subunit TsaC/SUA5/YrdC (COG0009; EC 2.7.7.87): JMA_RS14885 (WP_039811594.1, 350 aa)
- TsaD, tRNA A37 threonylcarbamoyltransferase TsaD (COG0533; EC 2.3.1.234): JMA_RS04260 (WP_039807376.1, 336 aa)
- TsaE, tRNA A37 threonylcarbamoyladenosine biosynthesis protein TsaE (COG0802): JMA_RS04245 (WP_039807369.1, 151 aa)
- TcdA, tRNA A37 threonylcarbamoyladenosine dehydratase (COG1179): JMA_RS11235 (WP_039810028.1, 252 aa)
- TrmB, tRNA G46 N7-methylase TrmB (COG0220; EC 2.1.1.33): JMA_RS12250 (WP_039810497.1, 213 aa)
- TrmD, tRNA G37 N-methylase TrmD (COG0336; EC 2.1.1.228): JMA_RS08230 (WP_039808850.1, 245 aa)
- MnmA, tRNA U34 2-thiouridine synthase MnmA/TrmU, contains the PP-loop ATPase domain (COG0482; EC 2.8.1.13): JMA_RS11205 (WP_082029167.1, 373 aa)
- MnmE, tRNA U34 5-carboxymethylaminomethyl modifying GTPase MnmE/TrmE (COG0486): JMA_RS18080 (WP_039812963.1, 460 aa)
- MnmG, tRNA U34 5-carboxymethylaminomethyl modifying enzyme MnmG/GidA (COG0445): JMA_RS18075 (WP_039812961.1, 630 aa)
- PcnB, tRNA nucleotidyltransferase/poly(A) polymerase (COG0617; EC 2.7.7.72): JMA_RS09655 (WP_039809367.1, 395 aa), JMA_RS22455 (WP_052268939.1, 389 aa), JMA_RS22520 (WP_052268982.1, 230 aa)
- QueA, S-adenosylmethionine:tRNA-ribosyltransferase-isomerase (queuine synthetase) (COG0809; EC 2.4.99.17): JMA_RS11315 (WP_039810059.1, 341 aa)
- QueC, 7-cyano-7-deazaguanine synthase (queuosine biosynthesis) (COG0603; EC 6.3.4.20): JMA_RS09085 (WP_039809158.1, 218 aa)
- QueD, 6-pyruvoyl-tetrahydropterin synthase (COG0720; EC 4.1.2.50): JMA_RS09090 (WP_039809160.1, 145 aa)
- QueE, 7-carboxy-7-deazaguanine synthase NrdG/QueE (COG0602; EC:4.3.99.3): JMA_RS09095 (WP_039809161.1, 244 aa)
- QueFC, NADPH-dependent 7-cyano-7-deazaguanine reductase QueF, C-terminal domain (COG0780; EC 1.7.1.13): JMA_RS06025 (WP_039808032.1, 165 aa)
- QueG, Epoxyqueuosine reductase QueG (queuosine biosynthesis) (COG1600; EC 1.17.99.6): JMA_RS06375 (WP_039808162.1, 376 aa)
- SelU, tRNA 2-selenouridine synthase SelU, contains rhodanese domain (COG2603; EC 2.5.1.-): JMA_RS16975 (WP_039812506.1, 350 aa)
- SpoU, tRNA G18 (ribose-2'-O)-methylase SpoU (COG0566; EC 2.1.1.34): JMA_RS00655 (WP_039806243.1, 247 aa), JMA_RS11705 (WP_039813652.1, 249 aa)
- TadA, tRNA(Arg) A34 adenosine deaminase TadA (COG0590; EC 3.5.4.33): JMA_RS00160 (WP_039806110.1, 164 aa), JMA_RS17100 (WP_039812553.1, 150 aa)
- RluF, tRNA(Tyr)-35 pseudouridylate synthase RluF (COG1187): JMA_RS02270 (WP_039806768.1, 235 aa), JMA_RS09945 (WP_039809475.1, 242 aa), JMA_RS12305 (WP_039810518.1, 239 aa), JMA_RS16160 (WP_039812149.1, 234 aa)
- Tgt, Queuine/archaeosine tRNA-ribosyltransferase (COG0343; EC 2.4.2.29): JMA_RS11310 (WP_039810058.1, 379 aa)
- Thg1, tRNA(His) 5'-end guanylyltransferase (COG4021; EC 2.7.7.79): JMA_RS18420 (WP_040108821.1, 258 aa)
- TilS, tRNA(Ile)-lysidine synthase TilS/MesJ or tRNA-C32 2-thiocytidine synthase TtcA (COG0037; EC 6.3.4.19;EC 2.8.1.-): JMA_RS00430 (WP_039806190.1, 454 aa)
- TmcAL, tRNA(Met) C34-N4-acetylcytidine synthase TmcAL (COG1323; EC 6.3.4.-): JMA_RS07815 (WP_039808708.1, 399 aa)
- Trl1, tRNA splicing ligase (COG5324): JMA_RS21440 (WP_040109695.1, 440 aa)
- Trm4, tRNA-C34 or C48 C5-methylase Trm4/Trm9 (COG0144; EC:2.1.1.229;EC 2.1.1.-): JMA_RS08095 (WP_039808798.1, 443 aa)
- TrmA, tRNA/tmRNA/rRNA uracil-C5-methylase, TrmA/RlmC/RlmD family (COG2265; EC 2.1.1.35;EC 2.1.1.189;EC 2.1.1.190): JMA_RS05700 (WP_039807893.1, 458 aa), JMA_RS06170 (WP_039808093.1, 456 aa)
- TrmFO, Folate-dependent tRNA-U54 methylase TrmFO/GidA (COG1206; EC 2.1.1.74): JMA_RS08285 (WP_039808871.1, 434 aa)
- Dcm, tRNA-C38 C5-methylase DNMT2/TRDMT1 (COG0270; EC 2.1.1.204): JMA_RS17260 (WP_039812632.1, 423 aa), JMA_RS21255 (WP_173425117.1, 365 aa)
- CmoB, tRNA-U34 carboxymethyltransferase CmoB (COG0500; EC 2.5.1.-): JMA_RS16795 (WP_039814000.1, 202 aa)
- CmoM, tRNA-U34 5-carboxymethoxyuridine methylase CmoM (COG2227; EC:2.1.1.-): JMA_RS01140 (WP_039806389.1, 208 aa), JMA_RS01735 (WP_039806585.1, 233 aa), JMA_RS17015 (WP_039812522.1, 199 aa), JMA_RS17635 (WP_039812774.1, 252 aa), JMA_RS17685 (WP_039812795.1, 208 aa)
- TapT, tRNA-U47 aminocarboxypropyltransferase TapT (COG1187; EC:2.5.1.25): JMA_RS02270 (WP_039806768.1, 235 aa), JMA_RS09945 (WP_039809475.1, 242 aa), JMA_RS12305 (WP_039810518.1, 239 aa), JMA_RS16160 (WP_039812149.1, 234 aa)
- TrmK, tRNA-A22 N1-methylase (COG2384; EC 2.1.1.217): JMA_RS10605 (WP_039809747.1, 232 aa)
- TrmL, tRNA(Leu) C34 or U34 (ribose-2'-O)-methylase TrmL, contains SPOUT domain (COG0219; EC 2.1.1.207): JMA_RS06385 (WP_039808165.1, 157 aa)
- TrmN6, tRNA1(Val) A37 N6-methylase TrmN6 (COG4123; EC 2.1.1.223): JMA_RS00250 (WP_039806135.1, 247 aa)
- TrmR, tRNA 5-hydroxyU34 O-methylase TrmR/YrrM (COG4122; EC 2.1.1.-): JMA_RS11165 (WP_039809992.1, 213 aa)
- Trm14, tRNA-G6 N2-methylase Trm14 (COG0116; EC 2.1.1.256): JMA_RS09555 (WP_039809335.1, 380 aa)
- TruA, tRNA-U38,U39,U40 pseudouridine synthase TruA (COG0101; EC 5.4.99.12): JMA_RS00920 (WP_039806338.1, 244 aa), JMA_RS05725 (WP_039807903.1, 245 aa)
- TruB, tRNA-U55 pseudouridine synthase TruB (COG0130; EC 5.4.99.25): JMA_RS08565 (WP_039808968.1, 303 aa)
Not found in this genome: MiaE (COG4445), Bud32 (COG3642), Pcc1 (COG2892), Trm11 (COG1041), MnmC (COG4121), CCA1 (COG1746), Cgi121 (COG1617), Gcd14 (COG2519), Pus10 (COG1258), SEN2 (COG1676), Tan1 (COG1818), TiaS (COG1571), TmcA (COG1444), Trm5 (COG2520), Trm7 (COG0293), TrmJ (COG0565), TrmO (COG1720), TrmY (COG1901), Trm1 (COG1867), Trm10 (COG2419), TruD (COG0585), Tyw1 (COG0731), Tyw3 (COG1590),  (COG2117)
